Organism: Brucepastera parasyntrophica RmG11, genome GCF_022376835.1 (Spirochaetota); 6 of 10 orthologous groups of one pathway present.

- ThrA, Homoserine dehydrogenase (COG0460; EC 1.1.1.3): K7I13_RS02630 (WP_255947723.1, 392 aa), K7I13_RS03310 (WP_255947911.1, 842 aa)
- MetA, Homoserine O-succinyltransferase (COG1897; EC 2.3.1.46): K7I13_RS06785 (WP_255948951.1, 305 aa)
- MET17, O-acetylhomoserine sulfhydrylase (COG2873; EC 2.5.1.49): K7I13_RS14500 (WP_255946797.1, 426 aa)
- MetH1, Methionine synthase I (cobalamin-dependent), methyltransferase domain (COG0646; EC 2.1.1.13): K7I13_RS04450 (WP_255948304.1, 379 aa)
- MetH2, Methionine synthase I, cobalamin-binding domain (COG1410; EC 2.1.1.13): K7I13_RS04445 (WP_255949220.1, 341 aa)
- MetK, S-adenosylmethionine synthetase (COG0192; EC 2.5.1.6): K7I13_RS08230 (WP_255944796.1, 389 aa)
Not found in this genome: MetC (COG0626), MET2 (COG2021), MetE (COG0620), MetK2 (COG1812)

Pathway or system: Methionine biosynthesis.
